Organism: Panicum hallii
Source: MapMan bin assignment (PLAZA 5.0)

Genes assigned to this bin (87):
Pahal.3G501600, Pahal.4G122000, Pahal.7G145700, Pahal.5G168100, Pahal.1G105600, Pahal.4G011800, Pahal.8G264900, Pahal.4G298900, Pahal.7G259000, Pahal.1G276900, Pahal.1G277000, Pahal.3G314000, Pahal.3G007800, Pahal.1G346100, Pahal.1G119900, Pahal.9G442300, Pahal.9G401000, Pahal.7G267500, Pahal.1G270900, Pahal.4G121000, Pahal.4G296100, Pahal.4G266200, Pahal.9G374500, Pahal.3G313900, Pahal.9G575400,
Pahal.6G220800, Pahal.3G483401, Pahal.9G603000, Pahal.5G519500, Pahal.4G124400, Pahal.6G239700, Pahal.7G322300, Pahal.1G354900, Pahal.2G296900, Pahal.3G413300, Pahal.2G296700, Pahal.3G502000, Pahal.5G519300, Pahal.4G122800, Pahal.7G171200, Pahal.1G107300, Pahal.1G268700, Pahal.1G450900, Pahal.9G398000, Pahal.1G405200, Pahal.8G230800, Pahal.7G171000, Pahal.1G381800, Pahal.1G270966, Pahal.1G252300,
Pahal.7G272000, Pahal.9G059300, Pahal.2G350700, Pahal.1G106300, Pahal.4G005000, Pahal.3G151000, Pahal.4G313200, Pahal.1G382500, Pahal.9G473200, Pahal.6G307000, Pahal.4G029400, Pahal.7G163200, Pahal.3G205900, Pahal.2G371300, Pahal.4G121600, Pahal.4G123200, Pahal.4G121300, Pahal.1G427500, Pahal.1G276800, Pahal.3G027100, Pahal.1G106800, Pahal.6G296900, Pahal.4G124201, Pahal.1G260300, Pahal.2G250001,
Pahal.3G131800, Pahal.3G080500, Pahal.1G461300, Pahal.1G107201, Pahal.1G106700, Pahal.2G031100, Pahal.9G473300, Pahal.5G519600, Pahal.5G154401, Pahal.1G351500, Pahal.4G267500, Pahal.4G121900

MapMan bin: Protein homeostasis > ubiquitin-proteasome system > ubiquitin-fold protein conjugation > ubiquitin conjugation (ubiquitylation) > ubiquitin-ligase E3 activities > RING-domain E3 ligase activities > RING-H2-class ligase activities > ATL-subclass ligase
Identifier: 19.2.2.1.4.3.3.1
Parent bin: Protein homeostasis > ubiquitin-proteasome system > ubiquitin-fold protein conjugation > ubiquitin conjugation (ubiquitylation) > ubiquitin-ligase E3 activities > RING-domain E3 ligase activities > RING-H2-class ligase activities
